# Protein modification > protein folding > nascent polypeptide chaperone (TF)

Organism: Cucumis sativus
Source: MapMan bin assignment (MapMan store resource 536)

Genes assigned to this bin (1):
- csav3_3g004800

Identifier: 18.13.3
Parent bin: Protein modification > protein folding
